Pathway: DNA replication - Levilactobacillus suantsaii
KEGG pathway lsua03030
Organism: Levilactobacillus suantsaii (Prokaryotes > Bacteria > Bacilli > Levilactobacillus)
The steps and any description are KEGG's general ones. This genome's genes are matched to them by orthology.
Only part of this genome's gene assignments is listed here.
Class: Genetic Information Processing > Replication and repair

## Genes
ligA (H3M12_07030): NAD-dependent DNA ligase LigA [K01972; EC 6.5.1.2]
dnaB (H3M12_03550): replicative DNA helicase [K02314; EC 5.6.2.3]
H3M12_08880: DNA primase [K02316; EC 2.7.7.101]
polA (H3M12_10265): DNA polymerase I [K02335; EC 2.7.7.7]
dnaE (H3M12_08945): DNA polymerase III subunit alpha [K02337; EC 2.7.7.7]
dnaN (H3M12_03470): DNA polymerase III subunit beta [K02338; EC 2.7.7.7]
holA (H3M12_08330): DNA polymerase III subunit delta [K02340; EC 2.7.7.7]
holB (H3M12_06220): DNA polymerase III subunit delta' [K02341; EC 2.7.7.7]
H3M12_06605: 3'-5' exonuclease [K02342; EC 2.7.7.7]
dnaX (H3M12_06155): DNA polymerase III subunit gamma/tau [K02343; EC 2.7.7.7]
H3M12_02765: single-stranded DNA-binding protein [K03111]
ssb (H3M12_03500): single-stranded DNA-binding protein [K03111]
ssb (H3M12_12345): single-stranded DNA-binding protein [K03111]
H3M12_00560: viroplasmin family protein [K03469; EC 3.1.26.4]
H3M12_09480: ribonuclease HI family protein [K03469; EC 3.1.26.4]
H3M12_09090: ribonuclease HII [K03470; EC 3.1.26.4]
H3M12_08615: PolC-type DNA polymerase III [K03763; EC 2.7.7.7]
